Pyruvate metabolism - Sphingorhabdus lacus
KEGG pathway slaa00620
Organism: Sphingorhabdus lacus (Prokaryotes > Bacteria > Alphaproteobacteria > Sphingorhabdus)
Projected from a reference pathway through KEGG orthologs, so not all of it need apply to this organism.
Only part of this genome's gene assignments is listed here.
Class: Metabolism > Carbohydrate metabolism

[Pyruvate oxidation, pyruvate => acetyl-CoA (module M00307, complete in this genome)]
(1) Pyruvate + Thiamin diphosphate => 2-(alpha-Hydroxyethyl)thiamine diphosphate. Pyruvate + Thiamin diphosphate <=> 2-(alpha-Hydroxyethyl)thiamine diphosphate + CO2 (R00014, EC 1.2.4.1). Catalysed by pyruvate dehydrogenase E1 component subunit alpha: pdhA (EUU25_04925); pyruvate dehydrogenase E1 component subunit beta: EUU25_04920; pyruvate dehydrogenase E1 component: EUU25_02380.
(2) 2-(alpha-Hydroxyethyl)thiamine diphosphate + Enzyme N6-(lipoyl)lysine <=> [Dihydrolipoyllysine-residue acetyltransferase] S-acetyldihydrolipoyllysine + Thiamin diphosphate (R03270, EC 1.2.4.1). Catalysed by pyruvate dehydrogenase E1 component subunit alpha: pdhA; pyruvate dehydrogenase E1 component subunit beta: EUU25_04920; pyruvate dehydrogenase E1 component: EUU25_02380.
(3) [Dihydrolipoyllysine-residue acetyltransferase] S-acetyldihydrolipoyllysine <=> Acetyl-CoA + Enzyme N6-(dihydrolipoyl)lysine. Acetyl-CoA + Enzyme N6-(dihydrolipoyl)lysine <=> CoA + [Dihydrolipoyllysine-residue acetyltransferase] S-acetyldihydrolipoyllysine (R02569, EC 2.3.1.12). Catalysed by pyruvate dehydrogenase E2 component (dihydrolipoyllysine-residue acetyltransferase): EUU25_03885.
  Alternative to steps 1-3: Pyruvate => Acetyl-CoA. Pyruvate + CoA + NAD+ <=> Acetyl-CoA + CO2 + NADH + H+ (R00209, EC 1.2.1.104). Catalysed by pyruvate dehydrogenase E1 component subunit alpha: pdhA; pyruvate dehydrogenase E1 component subunit beta: EUU25_04920; pyruvate dehydrogenase E1 component: EUU25_02380; dihydrolipoyl dehydrogenase: lpdA (EUU25_03880), lpdA (EUU25_12510); pyruvate dehydrogenase E2 component (dihydrolipoyllysine-residue acetyltransferase): EUU25_03885. Alternatively: 2 Reduced ferredoxin + Acetyl-CoA + CO2 + 2 H+ <=> 2 Oxidized ferredoxin + Pyruvate + CoA (R01196, EC 1.2.7.11). Catalysed by 2-oxoglutarate/2-oxoacid ferredoxin oxidoreductase subunit alpha: EUU25_05570; 2-oxoglutarate/2-oxoacid ferredoxin oxidoreductase subunit beta: EUU25_05565.
(4) Enzyme N6-(dihydrolipoyl)lysine <=> Enzyme N6-(lipoyl)lysine. Enzyme N6-(dihydrolipoyl)lysine + NAD+ <=> Enzyme N6-(lipoyl)lysine + NADH + H+ (R07618, EC 1.8.1.4). Catalysed by dihydrolipoyl dehydrogenase: lpdA.

[CAM (Crassulacean acid metabolism), dark (module M00168, complete in this genome)]
(1) Phosphoenolpyruvate + CO2 => Oxaloacetate. Orthophosphate + Oxaloacetate <=> H2O + Phosphoenolpyruvate + CO2 (R00345, EC 4.1.1.31). Catalysed by phosphoenolpyruvate carboxylase: EUU25_12290.
(2) Oxaloacetate <=> (S)-Malate. (S)-Malate + NAD+ <=> Oxaloacetate + NADH + H+ (R00342, EC 1.1.1.37). Catalysed by malate dehydrogenase: mdh (EUU25_12490).

[CAM (Crassulacean acid metabolism), light (module M00169, complete in this genome)]
(1) (S)-Malate <=> Pyruvate + CO2. (S)-Malate + NADP+ <=> Pyruvate + CO2 + NADPH + H+ (R00216, EC 1.1.1.40). Catalysed by malate dehydrogenase (oxaloacetate-decarboxylating)(NADP+): EUU25_12790.
(2) Pyruvate <=> Phosphoenolpyruvate. ATP + Pyruvate + Orthophosphate <=> AMP + Phosphoenolpyruvate + Diphosphate (R00206, EC 2.7.9.1). Catalysed by pyruvate, orthophosphate dikinase: EUU25_08195.

[Further reactions]
  Phosphoenolpyruvate => Pyruvate. ATP + Pyruvate <=> ADP + Phosphoenolpyruvate (R00200, EC 2.7.1.40). Catalysed by pyruvate kinase: pyk (EUU25_10905).
  Acetate <=> Acetyl adenylate. ATP + Acetate <=> Diphosphate + Acetyl adenylate (R00316, EC 6.2.1.1). Catalysed by acetyl-CoA synthetase: acs (EUU25_02510).
  Acetyl adenylate <=> Acetyl-CoA. Acetyl adenylate + CoA <=> AMP + Acetyl-CoA (R00236, EC 6.2.1.1). Catalysed by acetyl-CoA synthetase: acs.
  Acetyl-CoA => Acetoacetyl-CoA. 2 Acetyl-CoA <=> CoA + Acetoacetyl-CoA (R00238, EC 2.3.1.16, 2.3.1.9). Catalysed by acetyl-CoA C-acetyltransferase: EUU25_02520, EUU25_06495, EUU25_08400, EUU25_08570, EUU25_11490, EUU25_11515, EUU25_14950, EUU25_15710.
  Acetyl-CoA => (S)-Malate. (S)-Malate + CoA <=> Acetyl-CoA + H2O + Glyoxylate (R00472, EC 2.3.3.9). Catalysed by malate synthase: EUU25_00350.
  Acetyl-CoA => Malonyl-CoA. ATP + Acetyl-CoA + HCO3- <=> ADP + Orthophosphate + Malonyl-CoA (R00742, EC 6.4.1.2). Catalysed by acetyl-CoA carboxylase, biotin carboxylase subunit: accC (EUU25_15080); acetyl-CoA carboxylase carboxyl transferase subunit alpha: EUU25_07655; acetyl-CoA carboxylase carboxyl transferase subunit beta: EUU25_03535; acetyl-CoA carboxylase biotin carboxyl carrier protein: accB (EUU25_15085).
  Acetyl-CoA => alpha-Isopropylmalate. alpha-Isopropylmalate + CoA <=> Acetyl-CoA + 3-Methyl-2-oxobutanoic acid + H2O (R01213, EC 2.3.3.13). Catalysed by 2-isopropylmalate synthase: leuA (EUU25_03405).
  Oxaloacetate <=> Phosphoenolpyruvate. ATP + Oxaloacetate <=> ADP + Phosphoenolpyruvate + CO2 (R00341, EC 4.1.1.49). Catalysed by phosphoenolpyruvate carboxykinase (ATP): EUU25_05640.
  Phosphoenolpyruvate => Pyruvate. Nucleoside triphosphate + Pyruvate <=> NDP + Phosphoenolpyruvate (R02320, EC 2.7.1.40). Catalysed by pyruvate kinase: pyk.
  (S)-Malate <=> Fumarate. (S)-Malate <=> Fumarate + H2O (R01082, EC 4.2.1.2). Catalysed by fumarate hydratase, class I: EUU25_15570; fumarate hydratase, class II: fumC (EUU25_02860).
  (S)-Lactate => Pyruvate. (S)-Lactate + 2 Ferricytochrome c <=> Pyruvate + 2 Ferrocytochrome c + 2 H+ (R00196, EC 1.1.2.3). Catalysed by L-lactate dehydrogenase (cytochrome): EUU25_04710.
  Acetaldehyde <=> Acetate. Acetaldehyde + NAD+ + H2O <=> Acetate + NADH + H+ (R00710, EC 1.2.1.3). Catalysed by aldehyde dehydrogenase (NAD+): EUU25_02295.
  Ethanol <=> Acetaldehyde. Ethanol + NAD+ <=> Acetaldehyde + NADH + H+ (R00754, EC 1.1.1.1). Catalysed by alcohol dehydrogenase: EUU25_11700; S-(hydroxymethyl)glutathione dehydrogenase / alcohol dehydrogenase: EUU25_02270, EUU25_08625, EUU25_13705.
  (R)-S-Lactoylglutathione => (R)-Lactate. (R)-S-Lactoylglutathione + H2O <=> Glutathione + (R)-Lactate (R01736, EC 3.1.2.6). Catalysed by hydroxyacylglutathione hydrolase: gloB (EUU25_11025), EUU25_14980.
  (R)-S-Lactoylglutathione <=> Methylglyoxal. (R)-S-Lactoylglutathione <=> Glutathione + Methylglyoxal (R02530, EC 4.4.1.5). Catalysed by lactoylglutathione lyase: EUU25_11020.

[Modules complete in this genome]
  CAM (Crassulacean acid metabolism), dark (M00168)
  Pyruvate oxidation, pyruvate => acetyl-CoA (M00307)
  CAM (Crassulacean acid metabolism), light (M00169)
